# Kalax.1013s0005 targets (part 2 of 2)

Organism: Kalanchoe marnieriana
Source: PlantRegMap
Method: promoter scan with the factor's binding motif, no further support

Genes with the motif in their promoter, continued:
Kalax.0229s0044, Kalax.0229s0059, Kalax.0229s0060, Kalax.0229s0061, Kalax.0230s0011, Kalax.0230s0012, Kalax.0230s0017, Kalax.0231s0013, Kalax.0231s0033, Kalax.0232s0011, Kalax.0232s0013, Kalax.0232s0014, Kalax.0232s0015, Kalax.0232s0018, Kalax.0232s0023, Kalax.0232s0040, Kalax.0232s0041, Kalax.0232s0057, Kalax.0233s0007, Kalax.0233s0025, Kalax.0233s0039, Kalax.0233s0043, Kalax.0233s0057, Kalax.0234s0009, Kalax.0234s0056,
Kalax.0234s0070, Kalax.0234s0071, Kalax.0235s0012, Kalax.0235s0013, Kalax.0235s0017, Kalax.0235s0043, Kalax.0236s0021, Kalax.0236s0030, Kalax.0236s0035, Kalax.0238s0005, Kalax.0238s0028, Kalax.0238s0030, Kalax.0238s0037, Kalax.0238s0060, Kalax.0238s0071, Kalax.0238s0072, Kalax.0239s0002, Kalax.0239s0005, Kalax.0239s0008, Kalax.0239s0012, Kalax.0239s0020, Kalax.0239s0024, Kalax.0241s0032, Kalax.0241s0037, Kalax.0241s0043,
Kalax.0241s0046, Kalax.0241s0062, Kalax.0242s0009, Kalax.0242s0022, Kalax.0242s0026, Kalax.0242s0033, Kalax.0242s0034, Kalax.0243s0008, Kalax.0243s0028, Kalax.0243s0041, Kalax.0244s0002, Kalax.0244s0037, Kalax.0245s0001, Kalax.0245s0010, Kalax.0245s0011, Kalax.0245s0028, Kalax.0246s0007, Kalax.0246s0024, Kalax.0247s0001, Kalax.0247s0022, Kalax.0247s0032, Kalax.0247s0054, Kalax.0248s0023, Kalax.0248s0030, Kalax.0248s0035,
Kalax.0248s0040, Kalax.0248s0046, Kalax.0248s0064, Kalax.0249s0018, Kalax.0249s0029, Kalax.0249s0035, Kalax.0249s0039, Kalax.0249s0054, Kalax.0250s0008, Kalax.0250s0012, Kalax.0250s0028, Kalax.0250s0039, Kalax.0250s0051, Kalax.0251s0017, Kalax.0251s0022, Kalax.0251s0034, Kalax.0252s0037, Kalax.0252s0039, Kalax.0253s0013, Kalax.0253s0037, Kalax.0253s0047, Kalax.0253s0048, Kalax.0253s0049, Kalax.0253s0052, Kalax.0253s0056,
Kalax.0254s0009, Kalax.0254s0010, Kalax.0254s0013, Kalax.0255s0003, Kalax.0255s0004, Kalax.0255s0005, Kalax.0255s0008, Kalax.0255s0010, Kalax.0255s0013, Kalax.0255s0014, Kalax.0256s0026, Kalax.0256s0051, Kalax.0257s0002, Kalax.0258s0017, Kalax.0258s0062, Kalax.0258s0072, Kalax.0258s0075, Kalax.0258s0083, Kalax.0259s0024, Kalax.0259s0036, Kalax.0260s0038, Kalax.0261s0026, Kalax.0261s0034, Kalax.0262s0012, Kalax.0262s0024,
Kalax.0262s0030, Kalax.0263s0010, Kalax.0263s0018, Kalax.0263s0035, Kalax.0263s0071, Kalax.0264s0027, Kalax.0264s0031, Kalax.0265s0001, Kalax.0265s0018, Kalax.0265s0033, Kalax.0266s0024, Kalax.0266s0027, Kalax.0266s0028, Kalax.0266s0034, Kalax.0266s0035, Kalax.0267s0009, Kalax.0267s0012, Kalax.0267s0015, Kalax.0267s0018, Kalax.0267s0025, Kalax.0267s0026, Kalax.0267s0043, Kalax.0267s0048, Kalax.0268s0005, Kalax.0268s0007,
Kalax.0268s0042, Kalax.0268s0043, Kalax.0268s0049, Kalax.0268s0050, Kalax.0269s0045, Kalax.0269s0046, Kalax.0270s0002, Kalax.0270s0028, Kalax.0271s0010, Kalax.0271s0021, Kalax.0272s0008, Kalax.0272s0011, Kalax.0272s0042, Kalax.0273s0007, Kalax.0273s0021, Kalax.0273s0035, Kalax.0273s0046, Kalax.0274s0005, Kalax.0274s0012, Kalax.0274s0025, Kalax.0275s0021, Kalax.0276s0018, Kalax.0276s0024, Kalax.0276s0038, Kalax.0277s0003,
Kalax.0277s0010, Kalax.0277s0019, Kalax.0277s0020, Kalax.0277s0035, Kalax.0277s0038, Kalax.0277s0050, Kalax.0278s0005, Kalax.0278s0007, Kalax.0278s0010, Kalax.0278s0014, Kalax.0278s0025, Kalax.0278s0048, Kalax.0279s0003, Kalax.0279s0008, Kalax.0279s0018, Kalax.0279s0022, Kalax.0279s0029, Kalax.0279s0030, Kalax.0279s0036, Kalax.0279s0045, Kalax.0280s0003, Kalax.0280s0014, Kalax.0280s0018, Kalax.0280s0039, Kalax.0280s0046,
Kalax.0280s0052, Kalax.0282s0022, Kalax.0282s0025, Kalax.0282s0026, Kalax.0283s0029, Kalax.0283s0036, Kalax.0283s0039, Kalax.0283s0048, Kalax.0284s0012, Kalax.0284s0021, Kalax.0284s0026, Kalax.0284s0027, Kalax.0284s0038, Kalax.0284s0041, Kalax.0285s0002, Kalax.0285s0040, Kalax.0286s0001, Kalax.0286s0033, Kalax.0287s0019, Kalax.0287s0034, Kalax.0287s0047, Kalax.0288s0019, Kalax.0288s0024, Kalax.0288s0031, Kalax.0288s0032,
Kalax.0288s0035, Kalax.0289s0044, Kalax.0290s0011, Kalax.0290s0042, Kalax.0291s0003, Kalax.0291s0009, Kalax.0291s0011, Kalax.0291s0024, Kalax.0291s0025, Kalax.0292s0004, Kalax.0292s0009, Kalax.0292s0011, Kalax.0292s0014, Kalax.0292s0030, Kalax.0292s0043, Kalax.0293s0011, Kalax.0293s0013, Kalax.0293s0025, Kalax.0293s0031, Kalax.0294s0008, Kalax.0294s0010, Kalax.0294s0012, Kalax.0294s0013, Kalax.0294s0021, Kalax.0294s0027,
Kalax.0295s0001, Kalax.0295s0031, Kalax.0296s0010, Kalax.0296s0016, Kalax.0296s0026, Kalax.0296s0045, Kalax.0297s0006, Kalax.0297s0018, Kalax.0297s0027, Kalax.0297s0030, Kalax.0297s0042, Kalax.0298s0009, Kalax.0298s0010, Kalax.0298s0022, Kalax.0298s0050, Kalax.0298s0058, Kalax.0298s0059, Kalax.0298s0063, Kalax.0299s0014, Kalax.0300s0007, Kalax.0300s0042, Kalax.0301s0012, Kalax.0302s0002, Kalax.0302s0003, Kalax.0302s0009,
Kalax.0302s0010, Kalax.0302s0035, Kalax.0302s0041, Kalax.0302s0050, Kalax.0303s0017, Kalax.0303s0042, Kalax.0303s0044, Kalax.0304s0043, Kalax.0305s0013, Kalax.0306s0003, Kalax.0306s0019, Kalax.0306s0037, Kalax.0307s0017, Kalax.0307s0020, Kalax.0307s0034, Kalax.0308s0006, Kalax.0308s0020, Kalax.0308s0022, Kalax.0309s0011, Kalax.0309s0019, Kalax.0310s0007, Kalax.0310s0015, Kalax.0310s0034, Kalax.0310s0044, Kalax.0311s0012,
Kalax.0311s0024, Kalax.0312s0006, Kalax.0312s0008, Kalax.0314s0014, Kalax.0314s0041, Kalax.0315s0001, Kalax.0315s0012, Kalax.0315s0030, Kalax.0316s0016, Kalax.0316s0042, Kalax.0316s0047, Kalax.0316s0049, Kalax.0317s0016, Kalax.0317s0018, Kalax.0317s0020, Kalax.0317s0043, Kalax.0319s0002, Kalax.0319s0003, Kalax.0319s0012, Kalax.0319s0029, Kalax.0319s0038, Kalax.0319s0039, Kalax.0319s0051, Kalax.0320s0001, Kalax.0320s0008,
Kalax.0320s0014, Kalax.0320s0018, Kalax.0321s0003, Kalax.0322s0010, Kalax.0322s0011, Kalax.0322s0019, Kalax.0322s0026, Kalax.0322s0027, Kalax.0322s0063, Kalax.0323s0015, Kalax.0323s0021, Kalax.0323s0029, Kalax.0324s0012, Kalax.0324s0020, Kalax.0324s0023, Kalax.0324s0024, Kalax.0325s0016, Kalax.0325s0017, Kalax.0325s0025, Kalax.0326s0009, Kalax.0326s0032, Kalax.0327s0018, Kalax.0327s0027, Kalax.0327s0034, Kalax.0327s0041,
Kalax.0327s0042, Kalax.0327s0043, Kalax.0327s0045, Kalax.0327s0051, Kalax.0328s0016, Kalax.0328s0026, Kalax.0328s0028, Kalax.0328s0042, Kalax.0329s0013, Kalax.0329s0016, Kalax.0329s0035, Kalax.0330s0032, Kalax.0330s0042, Kalax.0332s0004, Kalax.0333s0010, Kalax.0333s0044, Kalax.0333s0054, Kalax.0333s0059, Kalax.0334s0004, Kalax.0334s0012, Kalax.0334s0036, Kalax.0335s0019, Kalax.0335s0028, Kalax.0335s0043, Kalax.0336s0003,
Kalax.0336s0046, Kalax.0337s0022, Kalax.0338s0002, Kalax.0338s0004, Kalax.0339s0016, Kalax.0339s0028, Kalax.0340s0003, Kalax.0340s0022, Kalax.0341s0002, Kalax.0341s0003, Kalax.0341s0016, Kalax.0341s0025, Kalax.0342s0007, Kalax.0342s0015, Kalax.0345s0008, Kalax.0345s0018, Kalax.0345s0022, Kalax.0345s0030, Kalax.0345s0031, Kalax.0345s0038, Kalax.0345s0047, Kalax.0346s0006, Kalax.0346s0012, Kalax.0346s0027, Kalax.0348s0007,
Kalax.0348s0026, Kalax.0349s0022, Kalax.0349s0033, Kalax.0350s0012, Kalax.0350s0021, Kalax.0351s0022, Kalax.0351s0040, Kalax.0351s0041, Kalax.0351s0042, Kalax.0351s0047, Kalax.0351s0054, Kalax.0352s0026, Kalax.0352s0055, Kalax.0352s0056, Kalax.0353s0018, Kalax.0353s0031, Kalax.0354s0005, Kalax.0354s0011, Kalax.0354s0012, Kalax.0354s0029, Kalax.0355s0010, Kalax.0355s0030, Kalax.0356s0023, Kalax.0356s0038, Kalax.0357s0003,
Kalax.0358s0003, Kalax.0358s0007, Kalax.0358s0034, Kalax.0359s0020, Kalax.0359s0024, Kalax.0360s0011, Kalax.0360s0020, Kalax.0360s0048, Kalax.0360s0052, Kalax.0361s0006, Kalax.0361s0013, Kalax.0361s0016, Kalax.0361s0028, Kalax.0361s0030, Kalax.0361s0040, Kalax.0362s0018, Kalax.0363s0016, Kalax.0364s0008, Kalax.0364s0012, Kalax.0364s0023, Kalax.0364s0025, Kalax.0364s0036, Kalax.0365s0004, Kalax.0365s0029, Kalax.0366s0026,
Kalax.0366s0028, Kalax.0366s0039, Kalax.0368s0007, Kalax.0368s0036, Kalax.0368s0037, Kalax.0369s0015, Kalax.0369s0028, Kalax.0369s0031, Kalax.0369s0032, Kalax.0369s0034, Kalax.0369s0037, Kalax.0370s0005, Kalax.0370s0007, Kalax.0370s0008, Kalax.0370s0011, Kalax.0370s0040, Kalax.0371s0013, Kalax.0371s0024, Kalax.0371s0025, Kalax.0372s0027, Kalax.0373s0032, Kalax.0373s0039, Kalax.0374s0001, Kalax.0374s0003, Kalax.0375s0021,
Kalax.0375s0028, Kalax.0375s0029, Kalax.0375s0030, Kalax.0375s0031, Kalax.0375s0042, Kalax.0375s0050, Kalax.0375s0054, Kalax.0375s0059, Kalax.0376s0017, Kalax.0377s0002, Kalax.0377s0011, Kalax.0377s0012, Kalax.0377s0018, Kalax.0377s0038, Kalax.0379s0001, Kalax.0379s0008, Kalax.0380s0004, Kalax.0380s0020, Kalax.0380s0025, Kalax.0381s0007, Kalax.0381s0016, Kalax.0382s0032, Kalax.0382s0037, Kalax.0383s0017, Kalax.0383s0020,
Kalax.0383s0021, Kalax.0383s0032, Kalax.0383s0038, Kalax.0384s0005, Kalax.0384s0006, Kalax.0384s0012, Kalax.0385s0042, Kalax.0386s0003, Kalax.0386s0009, Kalax.0386s0014, Kalax.0387s0016, Kalax.0387s0037, Kalax.0387s0056, Kalax.0388s0001, Kalax.0388s0012, Kalax.0388s0031, Kalax.0388s0041, Kalax.0389s0006, Kalax.0389s0016, Kalax.0390s0013, Kalax.0390s0014, Kalax.0392s0020, Kalax.0393s0008, Kalax.0393s0009, Kalax.0393s0015,
Kalax.0393s0024, Kalax.0393s0047, Kalax.0394s0004, Kalax.0394s0025, Kalax.0394s0044, Kalax.0395s0025, Kalax.0396s0018, Kalax.0396s0038, Kalax.0396s0040, Kalax.0397s0017, Kalax.0397s0018, Kalax.0398s0001, Kalax.0398s0003, Kalax.0398s0010, Kalax.0398s0036, Kalax.0399s0012, Kalax.0399s0021, Kalax.0399s0044, Kalax.0401s0008, Kalax.0401s0011, Kalax.0401s0023, Kalax.0402s0010, Kalax.0402s0020, Kalax.0402s0027, Kalax.0403s0003,
Kalax.0403s0006, Kalax.0403s0021, Kalax.0403s0030, Kalax.0406s0015, Kalax.0406s0018, Kalax.0407s0036, Kalax.0408s0023, Kalax.0408s0042, Kalax.0408s0044, Kalax.0410s0010, Kalax.0410s0024, Kalax.0410s0025, Kalax.0411s0020, Kalax.0412s0001, Kalax.0413s0011, Kalax.0413s0013, Kalax.0414s0013, Kalax.0415s0003, Kalax.0415s0004, Kalax.0415s0024, Kalax.0415s0027, Kalax.0415s0033, Kalax.0416s0024, Kalax.0416s0027, Kalax.0416s0034,
Kalax.0417s0007, Kalax.0417s0023, Kalax.0417s0027, Kalax.0417s0036, Kalax.0420s0010, Kalax.0420s0037, Kalax.0420s0039, Kalax.0421s0007, Kalax.0421s0052, Kalax.0422s0003, Kalax.0424s0016, Kalax.0425s0006, Kalax.0425s0031, Kalax.0425s0036, Kalax.0426s0016, Kalax.0428s0002, Kalax.0429s0005, Kalax.0429s0011, Kalax.0429s0023, Kalax.0429s0032, Kalax.0431s0004, Kalax.0431s0025, Kalax.0432s0003, Kalax.0432s0014, Kalax.0433s0005,
Kalax.0433s0030, Kalax.0434s0015, Kalax.0434s0024, Kalax.0434s0038, Kalax.0435s0009, Kalax.0435s0022, Kalax.0435s0043, Kalax.0437s0016, Kalax.0437s0026, Kalax.0439s0011, Kalax.0439s0012, Kalax.0439s0042, Kalax.0440s0031, Kalax.0441s0005, Kalax.0441s0012, Kalax.0441s0015, Kalax.0441s0023, Kalax.0441s0037, Kalax.0441s0038, Kalax.0441s0050, Kalax.0442s0013, Kalax.0442s0030, Kalax.0442s0049, Kalax.0445s0007, Kalax.0445s0021,
Kalax.0445s0036, Kalax.0446s0011, Kalax.0446s0014, Kalax.0446s0030, Kalax.0447s0008, Kalax.0447s0021, Kalax.0449s0005, Kalax.0449s0017, Kalax.0450s0008, Kalax.0450s0026, Kalax.0451s0029, Kalax.0451s0031, Kalax.0451s0038, Kalax.0451s0051, Kalax.0451s0056, Kalax.0451s0062, Kalax.0452s0002, Kalax.0453s0021, Kalax.0454s0003, Kalax.0455s0020, Kalax.0458s0002, Kalax.0458s0009, Kalax.0458s0010, Kalax.0458s0036, Kalax.0459s0002,
Kalax.0459s0013, Kalax.0459s0025, Kalax.0460s0024, Kalax.0460s0025, Kalax.0461s0003, Kalax.0461s0016, Kalax.0461s0027, Kalax.0463s0006, Kalax.0463s0019, Kalax.0463s0021, Kalax.0463s0022, Kalax.0463s0028, Kalax.0464s0011, Kalax.0464s0012, Kalax.0464s0013, Kalax.0464s0023, Kalax.0464s0024, Kalax.0464s0037, Kalax.0466s0009, Kalax.0466s0010, Kalax.0467s0010, Kalax.0468s0034, Kalax.0470s0016, Kalax.0470s0017, Kalax.0470s0019,
Kalax.0471s0021, Kalax.0473s0021, Kalax.0474s0007, Kalax.0474s0011, Kalax.0475s0022, Kalax.0475s0023, Kalax.0476s0022, Kalax.0476s0051, Kalax.0477s0025, Kalax.0478s0006, Kalax.0479s0004, Kalax.0479s0022, Kalax.0480s0019, Kalax.0481s0007, Kalax.0481s0022, Kalax.0481s0030, Kalax.0482s0016, Kalax.0483s0001, Kalax.0485s0010, Kalax.0485s0017, Kalax.0485s0022, Kalax.0485s0023, Kalax.0485s0024, Kalax.0485s0037, Kalax.0485s0040,
Kalax.0487s0012, Kalax.0487s0017, Kalax.0487s0030, Kalax.0489s0016, Kalax.0490s0012, Kalax.0490s0013, Kalax.0490s0025, Kalax.0491s0003, Kalax.0491s0008, Kalax.0491s0027, Kalax.0491s0035, Kalax.0492s0004, Kalax.0492s0022, Kalax.0492s0039, Kalax.0493s0008, Kalax.0493s0015, Kalax.0493s0017, Kalax.0493s0018, Kalax.0493s0019, Kalax.0493s0022, Kalax.0493s0027, Kalax.0493s0030, Kalax.0493s0032, Kalax.0493s0037, Kalax.0493s0046,
Kalax.0493s0047, Kalax.0493s0050, Kalax.0493s0055, Kalax.0493s0057, Kalax.0493s0058, Kalax.0494s0008, Kalax.0494s0009, Kalax.0494s0021, Kalax.0495s0020, Kalax.0495s0024, Kalax.0496s0017, Kalax.0496s0026, Kalax.0496s0034, Kalax.0497s0002, Kalax.0497s0007, Kalax.0497s0018, Kalax.0497s0027, Kalax.0497s0037, Kalax.0498s0013, Kalax.0499s0020, Kalax.0500s0011, Kalax.0501s0002, Kalax.0502s0003, Kalax.0503s0008, Kalax.0505s0007,
Kalax.0505s0010, Kalax.0505s0019, Kalax.0506s0001, Kalax.0506s0004, Kalax.0506s0005, Kalax.0506s0007, Kalax.0507s0003, Kalax.0508s0021, Kalax.0509s0009, Kalax.0509s0011, Kalax.0510s0025, Kalax.0511s0006, Kalax.0511s0018, Kalax.0512s0015, Kalax.0512s0023, Kalax.0513s0003, Kalax.0513s0004, Kalax.0513s0010, Kalax.0513s0023, Kalax.0513s0024, Kalax.0513s0026, Kalax.0514s0019, Kalax.0514s0025, Kalax.0514s0036, Kalax.0515s0013,
Kalax.0515s0027, Kalax.0516s0027, Kalax.0516s0028, Kalax.0516s0030, Kalax.0517s0006, Kalax.0518s0010, Kalax.0518s0011, Kalax.0519s0014, Kalax.0521s0001, Kalax.0521s0003, Kalax.0522s0031, Kalax.0522s0041, Kalax.0522s0042, Kalax.0524s0002, Kalax.0524s0022, Kalax.0527s0008, Kalax.0527s0015, Kalax.0527s0026, Kalax.0528s0018, Kalax.0528s0022, Kalax.0529s0019, Kalax.0530s0032, Kalax.0531s0001, Kalax.0531s0011, Kalax.0531s0017,
Kalax.0533s0005, Kalax.0534s0001, Kalax.0534s0011, Kalax.0534s0023, Kalax.0535s0005, Kalax.0536s0027, Kalax.0537s0003, Kalax.0539s0004, Kalax.0539s0006, Kalax.0539s0027, Kalax.0541s0035, Kalax.0544s0014, Kalax.0544s0025, Kalax.0544s0026, Kalax.0545s0005, Kalax.0545s0011, Kalax.0545s0021, Kalax.0545s0025, Kalax.0548s0006, Kalax.0548s0022, Kalax.0548s0023, Kalax.0549s0011, Kalax.0549s0017, Kalax.0549s0018, Kalax.0549s0019,
Kalax.0549s0038, Kalax.0550s0007, Kalax.0550s0012, Kalax.0550s0016, Kalax.0550s0017, Kalax.0550s0018, Kalax.0550s0026, Kalax.0550s0028, Kalax.0552s0011, Kalax.0552s0022, Kalax.0554s0011, Kalax.0554s0019, Kalax.0556s0017, Kalax.0556s0024, Kalax.0557s0015, Kalax.0558s0004, Kalax.0558s0006, Kalax.0558s0007, Kalax.0559s0012, Kalax.0559s0030, Kalax.0560s0008, Kalax.0560s0009, Kalax.0560s0020, Kalax.0561s0016, Kalax.0563s0002,
Kalax.0563s0006, Kalax.0563s0013, Kalax.0566s0034, Kalax.0566s0038, Kalax.0567s0011, Kalax.0567s0027, Kalax.0568s0011, Kalax.0568s0030, Kalax.0569s0016, Kalax.0570s0001, Kalax.0570s0012, Kalax.0571s0014, Kalax.0572s0010, Kalax.0573s0023, Kalax.0573s0025, Kalax.0574s0031, Kalax.0575s0004, Kalax.0575s0021, Kalax.0576s0015, Kalax.0577s0015, Kalax.0577s0018, Kalax.0579s0001, Kalax.0579s0002, Kalax.0579s0008, Kalax.0580s0008,
Kalax.0580s0012, Kalax.0580s0019, Kalax.0581s0022, Kalax.0582s0011, Kalax.0582s0014, Kalax.0582s0023, Kalax.0584s0008, Kalax.0585s0003, Kalax.0585s0020, Kalax.0586s0011, Kalax.0586s0025, Kalax.0587s0010, Kalax.0588s0006, Kalax.0588s0007, Kalax.0589s0012, Kalax.0591s0005, Kalax.0591s0030, Kalax.0593s0009, Kalax.0593s0025, Kalax.0593s0026, Kalax.0594s0010, Kalax.0594s0011, Kalax.0594s0014, Kalax.0596s0004, Kalax.0596s0005,
Kalax.0596s0031, Kalax.0598s0005, Kalax.0598s0026, Kalax.0598s0027, Kalax.0601s0024, Kalax.0601s0025, Kalax.0602s0011, Kalax.0604s0003, Kalax.0604s0004, Kalax.0604s0009, Kalax.0605s0009, Kalax.0605s0013, Kalax.0605s0025, Kalax.0606s0002, Kalax.0606s0003, Kalax.0606s0008, Kalax.0606s0011, Kalax.0606s0021, Kalax.0608s0027, Kalax.0608s0030, Kalax.0608s0031, Kalax.0610s0003, Kalax.0611s0016, Kalax.0611s0017, Kalax.0612s0009,
Kalax.0613s0010, Kalax.0613s0013, Kalax.0614s0014, Kalax.0614s0027, Kalax.0616s0002, Kalax.0616s0007, Kalax.0616s0008, Kalax.0616s0017, Kalax.0616s0026, Kalax.0618s0010, Kalax.0620s0011, Kalax.0621s0005, Kalax.0621s0012, Kalax.0621s0034, Kalax.0623s0023, Kalax.0624s0010, Kalax.0625s0004, Kalax.0625s0016, Kalax.0626s0002, Kalax.0626s0010, Kalax.0626s0012, Kalax.0626s0020, Kalax.0629s0001, Kalax.0629s0010, Kalax.0630s0007,
Kalax.0630s0009, Kalax.0631s0018, Kalax.0632s0007, Kalax.0632s0013, Kalax.0633s0016, Kalax.0633s0019, Kalax.0634s0004, Kalax.0634s0010, Kalax.0634s0017, Kalax.0634s0018, Kalax.0634s0019, Kalax.0636s0009, Kalax.0636s0020, Kalax.0637s0012, Kalax.0638s0005, Kalax.0638s0010, Kalax.0639s0010, Kalax.0640s0005, Kalax.0640s0009, Kalax.0641s0013, Kalax.0641s0014, Kalax.0643s0026, Kalax.0644s0018, Kalax.0644s0019, Kalax.0645s0011,
Kalax.0646s0006, Kalax.0646s0008, Kalax.0646s0019, Kalax.0646s0020, Kalax.0646s0029, Kalax.0648s0014, Kalax.0649s0017, Kalax.0650s0002, Kalax.0652s0019, Kalax.0653s0023, Kalax.0654s0001, Kalax.0654s0017, Kalax.0655s0022, Kalax.0657s0007, Kalax.0658s0005, Kalax.0658s0017, Kalax.0658s0019, Kalax.0658s0021, Kalax.0658s0024, Kalax.0658s0028, Kalax.0660s0012, Kalax.0661s0008, Kalax.0661s0009, Kalax.0662s0008, Kalax.0662s0018,
Kalax.0664s0002, Kalax.0667s0024, Kalax.0669s0004, Kalax.0669s0008, Kalax.0669s0010, Kalax.0669s0011, Kalax.0669s0018, Kalax.0670s0015, Kalax.0670s0021, Kalax.0670s0022, Kalax.0670s0023, Kalax.0670s0033, Kalax.0672s0002, Kalax.0672s0010, Kalax.0672s0017, Kalax.0672s0021, Kalax.0673s0003, Kalax.0674s0007, Kalax.0674s0008, Kalax.0674s0012, Kalax.0677s0002, Kalax.0677s0015, Kalax.0677s0021, Kalax.0678s0003, Kalax.0678s0005,
Kalax.0678s0013, Kalax.0681s0020, Kalax.0682s0009, Kalax.0682s0010, Kalax.0682s0011, Kalax.0683s0017, Kalax.0683s0018, Kalax.0685s0009, Kalax.0686s0001, Kalax.0687s0015, Kalax.0687s0016, Kalax.0688s0005, Kalax.0688s0011, Kalax.0689s0012, Kalax.0691s0002, Kalax.0691s0008, Kalax.0691s0010, Kalax.0691s0015, Kalax.0693s0011, Kalax.0693s0020, Kalax.0696s0007, Kalax.0696s0008, Kalax.0696s0010, Kalax.0698s0011, Kalax.0699s0006,
Kalax.0699s0011, Kalax.0699s0016, Kalax.0701s0015, Kalax.0703s0008, Kalax.0703s0014, Kalax.0704s0005, Kalax.0704s0007, Kalax.0704s0016, Kalax.0704s0017, Kalax.0706s0001, Kalax.0706s0003, Kalax.0707s0016, Kalax.0707s0017, Kalax.0708s0014, Kalax.0709s0011, Kalax.0709s0022, Kalax.0710s0007, Kalax.0710s0011, Kalax.0710s0029, Kalax.0711s0010, Kalax.0711s0013, Kalax.0712s0013, Kalax.0713s0013, Kalax.0715s0002, Kalax.0715s0008,
Kalax.0715s0011, Kalax.0715s0016, Kalax.0717s0004, Kalax.0718s0001, Kalax.0718s0017, Kalax.0719s0001, Kalax.0719s0013, Kalax.0721s0003, Kalax.0721s0009, Kalax.0724s0016, Kalax.0724s0019, Kalax.0724s0021, Kalax.0725s0005, Kalax.0725s0010, Kalax.0725s0011, Kalax.0726s0004, Kalax.0727s0009, Kalax.0731s0002, Kalax.0732s0008, Kalax.0733s0016, Kalax.0733s0018, Kalax.0733s0020, Kalax.0734s0012, Kalax.0735s0004, Kalax.0735s0014,
Kalax.0735s0024, Kalax.0738s0007, Kalax.0739s0009, Kalax.0739s0022, Kalax.0740s0004, Kalax.0741s0010, Kalax.0741s0011, Kalax.0741s0019, Kalax.0743s0008, Kalax.0744s0005, Kalax.0745s0002, Kalax.0745s0008, Kalax.0745s0017, Kalax.0747s0010, Kalax.0747s0014, Kalax.0747s0026, Kalax.0749s0015, Kalax.0750s0004, Kalax.0750s0005, Kalax.0752s0007, Kalax.0752s0008, Kalax.0754s0008, Kalax.0756s0002, Kalax.0756s0004, Kalax.0756s0008,
Kalax.0757s0008, Kalax.0758s0001, Kalax.0758s0010, Kalax.0758s0013, Kalax.0758s0014, Kalax.0759s0011, Kalax.0759s0018, Kalax.0760s0007, Kalax.0761s0012, Kalax.0762s0002, Kalax.0762s0008, Kalax.0764s0015, Kalax.0767s0012, Kalax.0767s0019, Kalax.0767s0020, Kalax.0768s0001, Kalax.0770s0008, Kalax.0771s0012, Kalax.0772s0008, Kalax.0773s0004, Kalax.0773s0009, Kalax.0773s0012, Kalax.0773s0024, Kalax.0773s0027, Kalax.0773s0031,
Kalax.0775s0003, Kalax.0775s0011, Kalax.0776s0010, Kalax.0776s0013, Kalax.0776s0014, Kalax.0776s0015, Kalax.0776s0024, Kalax.0778s0012, Kalax.0781s0001, Kalax.0781s0017, Kalax.0781s0019, Kalax.0782s0009, Kalax.0782s0010, Kalax.0785s0015, Kalax.0785s0023, Kalax.0785s0028, Kalax.0785s0029, Kalax.0786s0011, Kalax.0791s0018, Kalax.0793s0010, Kalax.0793s0028, Kalax.0793s0029, Kalax.0795s0006, Kalax.0797s0002, Kalax.0797s0011,
Kalax.0797s0013, Kalax.0801s0003, Kalax.0803s0011, Kalax.0804s0013, Kalax.0805s0012, Kalax.0805s0018, Kalax.0807s0006, Kalax.0807s0007, Kalax.0808s0002, Kalax.0808s0007, Kalax.0810s0016, Kalax.0815s0004, Kalax.0816s0002, Kalax.0816s0004, Kalax.0816s0012, Kalax.0816s0014, Kalax.0817s0007, Kalax.0820s0002, Kalax.0821s0002, Kalax.0822s0018, Kalax.0825s0001, Kalax.0825s0002, Kalax.0825s0007, Kalax.0826s0007, Kalax.0827s0009,
Kalax.0828s0003, Kalax.0828s0005, Kalax.0829s0004, Kalax.0831s0012, Kalax.0832s0004, Kalax.0833s0011, Kalax.0833s0016, Kalax.0835s0015, Kalax.0836s0006, Kalax.0839s0009, Kalax.0840s0002, Kalax.0840s0009, Kalax.0845s0003, Kalax.0845s0006, Kalax.0846s0008, Kalax.0847s0004, Kalax.0847s0018, Kalax.0851s0011, Kalax.0852s0001, Kalax.0852s0010, Kalax.0852s0011, Kalax.0852s0012, Kalax.0854s0006, Kalax.0854s0019, Kalax.0854s0020,
Kalax.0855s0010, Kalax.0856s0012, Kalax.0856s0014, Kalax.0856s0019, Kalax.0857s0016, Kalax.0858s0012, Kalax.0860s0003, Kalax.0860s0009, Kalax.0861s0013, Kalax.0862s0005, Kalax.0862s0014, Kalax.0863s0010, Kalax.0864s0011, Kalax.0865s0010, Kalax.0865s0013, Kalax.0865s0014, Kalax.0866s0005, Kalax.0868s0006, Kalax.0868s0012, Kalax.0869s0001, Kalax.0869s0010, Kalax.0869s0013, Kalax.0870s0006, Kalax.0871s0009, Kalax.0871s0013,
Kalax.0872s0002, Kalax.0872s0010, Kalax.0872s0013, Kalax.0872s0015, Kalax.0873s0005, Kalax.0874s0006, Kalax.0875s0004, Kalax.0875s0005, Kalax.0878s0007, Kalax.0879s0005, Kalax.0879s0006, Kalax.0880s0009, Kalax.0881s0005, Kalax.0882s0011, Kalax.0885s0005, Kalax.0887s0006, Kalax.0889s0005, Kalax.0889s0006, Kalax.0890s0002, Kalax.0893s0003, Kalax.0893s0013, Kalax.0899s0003, Kalax.0899s0005, Kalax.0901s0005, Kalax.0901s0010,
Kalax.0901s0011, Kalax.0902s0010, Kalax.0905s0021, Kalax.0905s0022, Kalax.0908s0007, Kalax.0908s0010, Kalax.0910s0012, Kalax.0911s0005, Kalax.0911s0010, Kalax.0914s0010, Kalax.0915s0010, Kalax.0917s0007, Kalax.0919s0003, Kalax.0920s0007, Kalax.0920s0008, Kalax.0921s0014, Kalax.0922s0001, Kalax.0922s0003, Kalax.0925s0010, Kalax.0925s0014, Kalax.0925s0017, Kalax.0928s0020, Kalax.0929s0002, Kalax.0929s0004, Kalax.0931s0002,
Kalax.0931s0009, Kalax.0931s0010, Kalax.0931s0014, Kalax.0933s0010, Kalax.0934s0011, Kalax.0935s0003, Kalax.0937s0001, Kalax.0938s0016, Kalax.0939s0008, Kalax.0940s0008, Kalax.0940s0010, Kalax.0941s0002, Kalax.0942s0006, Kalax.0943s0003, Kalax.0943s0017, Kalax.0943s0018, Kalax.0946s0002, Kalax.0946s0003, Kalax.0947s0001, Kalax.0947s0010, Kalax.0947s0011, Kalax.0948s0002, Kalax.0948s0003, Kalax.0949s0013, Kalax.0949s0014,
Kalax.0950s0004, Kalax.0952s0003, Kalax.0953s0006, Kalax.0956s0008, Kalax.0961s0004, Kalax.0962s0005, Kalax.0962s0009, Kalax.0964s0002, Kalax.0964s0003, Kalax.0968s0005, Kalax.0969s0001, Kalax.0970s0002, Kalax.0970s0004, Kalax.0973s0004, Kalax.0973s0006, Kalax.0973s0007, Kalax.0978s0005, Kalax.0978s0006, Kalax.0979s0002, Kalax.0979s0011, Kalax.0980s0001, Kalax.0980s0002, Kalax.0983s0005, Kalax.0983s0008, Kalax.0987s0003,
Kalax.0987s0005, Kalax.0987s0006, Kalax.0987s0008, Kalax.0991s0005, Kalax.0992s0001, Kalax.0995s0002, Kalax.0998s0016, Kalax.0999s0004, Kalax.1002s0003, Kalax.1006s0004, Kalax.1006s0005, Kalax.1006s0007, Kalax.1007s0006, Kalax.1013s0006, Kalax.1014s0005, Kalax.1021s0006, Kalax.1022s0004, Kalax.1023s0002, Kalax.1025s0014, Kalax.1026s0003, Kalax.1027s0002, Kalax.1031s0008, Kalax.1034s0007, Kalax.1035s0004, Kalax.1035s0005,
Kalax.1039s0004, Kalax.1039s0005, Kalax.1039s0006, Kalax.1041s0001, Kalax.1041s0014, Kalax.1041s0015, Kalax.1043s0007, Kalax.1043s0008, Kalax.1044s0001, Kalax.1046s0007, Kalax.1047s0002, Kalax.1052s0003, Kalax.1058s0002, Kalax.1058s0007, Kalax.1059s0001, Kalax.1059s0005, Kalax.1062s0002, Kalax.1064s0006, Kalax.1065s0003, Kalax.1065s0008, Kalax.1065s0009, Kalax.1065s0010, Kalax.1068s0004, Kalax.1068s0008, Kalax.1071s0009,
Kalax.1072s0009, Kalax.1075s0007, Kalax.1078s0003, Kalax.1080s0003, Kalax.1083s0007, Kalax.1083s0008, Kalax.1084s0002, Kalax.1087s0007, Kalax.1088s0003, Kalax.1091s0004, Kalax.1091s0005, Kalax.1091s0010, Kalax.1092s0005, Kalax.1093s0010, Kalax.1094s0002, Kalax.1096s0011, Kalax.1097s0002, Kalax.1101s0005, Kalax.1103s0006, Kalax.1108s0001, Kalax.1109s0007, Kalax.1115s0006, Kalax.1116s0004, Kalax.1117s0013, Kalax.1118s0003,
Kalax.1125s0004, Kalax.1127s0005, Kalax.1131s0006, Kalax.1132s0003, Kalax.1133s0001, Kalax.1134s0001, Kalax.1135s0005, Kalax.1136s0001, Kalax.1139s0003, Kalax.1142s0011, Kalax.1143s0007, Kalax.1146s0001, Kalax.1148s0007, Kalax.1149s0004, Kalax.1150s0003, Kalax.1150s0009, Kalax.1150s0013, Kalax.1153s0007, Kalax.1156s0007, Kalax.1156s0009, Kalax.1157s0006, Kalax.1161s0001, Kalax.1161s0005, Kalax.1163s0005, Kalax.1169s0004,
Kalax.1170s0001, Kalax.1172s0006, Kalax.1176s0006, Kalax.1179s0008, Kalax.1180s0008, Kalax.1182s0004, Kalax.1183s0002, Kalax.1183s0005, Kalax.1183s0009, Kalax.1189s0001, Kalax.1194s0010, Kalax.1197s0006, Kalax.1198s0003, Kalax.1202s0002, Kalax.1202s0010, Kalax.1205s0003, Kalax.1210s0006, Kalax.1211s0006, Kalax.1211s0007, Kalax.1211s0010, Kalax.1212s0004, Kalax.1212s0006, Kalax.1215s0006, Kalax.1217s0009, Kalax.1218s0001,
Kalax.1218s0007, Kalax.1219s0009, Kalax.1221s0001, Kalax.1222s0002, Kalax.1227s0002, Kalax.1231s0007, Kalax.1235s0006, Kalax.1235s0007, Kalax.1246s0006, Kalax.1248s0001, Kalax.1253s0001, Kalax.1254s0010, Kalax.1257s0003, Kalax.1264s0002, Kalax.1268s0006, Kalax.1270s0009, Kalax.1277s0002, Kalax.1278s0001, Kalax.1278s0002, Kalax.1282s0001, Kalax.1282s0002, Kalax.1285s0004, Kalax.1288s0006, Kalax.1289s0002, Kalax.1289s0003,
Kalax.1294s0004, Kalax.1294s0008, Kalax.1306s0002, Kalax.1318s0002, Kalax.1320s0002, Kalax.1323s0003, Kalax.1325s0003, Kalax.1325s0004, Kalax.1325s0011, Kalax.1325s0012, Kalax.1329s0006, Kalax.1331s0003, Kalax.1332s0001, Kalax.1337s0004, Kalax.1339s0003, Kalax.1341s0003, Kalax.1343s0004, Kalax.1343s0005, Kalax.1345s0001, Kalax.1350s0003, Kalax.1351s0002, Kalax.1351s0004, Kalax.1356s0003, Kalax.1359s0005, Kalax.1361s0002,
Kalax.1361s0005, Kalax.1362s0002, Kalax.1362s0006, Kalax.1368s0003, Kalax.1371s0003, Kalax.1372s0002, Kalax.1373s0003, Kalax.1378s0001, Kalax.1379s0006, Kalax.1383s0003, Kalax.1391s0002, Kalax.1391s0003, Kalax.1393s0002, Kalax.1396s0005, Kalax.1400s0003, Kalax.1401s0004, Kalax.1422s0001, Kalax.1425s0003, Kalax.1425s0007, Kalax.1426s0004, Kalax.1431s0004, Kalax.1432s0006, Kalax.1433s0007, Kalax.1440s0002, Kalax.1442s0003,
Kalax.1442s0006, Kalax.1444s0002, Kalax.1449s0001, Kalax.1451s0002, Kalax.1451s0004, Kalax.1454s0004, Kalax.1457s0008, Kalax.1466s0003, Kalax.1469s0001, Kalax.1476s0001, Kalax.1503s0002, Kalax.1512s0004, Kalax.1528s0005, Kalax.1529s0001, Kalax.1529s0003, Kalax.1530s0002, Kalax.1534s0003, Kalax.1535s0001, Kalax.1535s0003, Kalax.1548s0002, Kalax.1559s0002, Kalax.1566s0002, Kalax.1566s0003, Kalax.1569s0002, Kalax.1576s0003,
Kalax.1579s0002, Kalax.1587s0003, Kalax.1591s0002, Kalax.1607s0003, Kalax.1612s0004, Kalax.1616s0002, Kalax.1620s0005, Kalax.1625s0002, Kalax.1634s0002, Kalax.1657s0001, Kalax.1659s0002, Kalax.1670s0002, Kalax.1670s0003, Kalax.1670s0004, Kalax.1677s0002, Kalax.1687s0004, Kalax.1690s0001, Kalax.1696s0001, Kalax.1699s0002, Kalax.1715s0002, Kalax.1726s0001, Kalax.1734s0001, Kalax.1742s0001, Kalax.1743s0001, Kalax.1744s0001,
Kalax.1768s0002, Kalax.1791s0001, Kalax.1811s0002, Kalax.1835s0002, Kalax.1845s0001, Kalax.1876s0002, Kalax.1924s0001, Kalax.1927s0001, Kalax.1952s0001, Kalax.2195s0001, Kalax.2765s0001
